Target: Ints9
Organism: Rattus norvegicus (translated from human by orthology)
Identifier: A0A8I5ZQE1

Regulation collected from pathway and interaction resources:
- Binding partners, no direction known: Ints11 [HINT, HPRD, IntAct; PMID 28396433, 32647223, 33243860, 33548203, 33961781, 34762484, 36180473, 36869814, 38570683, 15684398]; Ints4 [HINT, IntAct; PMID 33243860, 33548203, 33961781, 34762484, 36869814, 38570683]